Pathway: Pyrimidine metabolism - Streptomyces xanthophaeus
KEGG pathway sxt00240
Organism: Streptomyces xanthophaeus (Prokaryotes > Bacteria > Actinomycetota > Streptomyces)
Projected from a reference pathway through KEGG orthologs, so not all of it need apply to this organism.
Class: Metabolism > Nucleotide metabolism

Pyrimidine deoxyribonucleotide biosynthesis, UDP => dTTP (module M00938, complete in this genome)
1. UDP => dUDP. dUDP + Thioredoxin disulfide + H2O <=> Thioredoxin + UDP (R02018, EC 1.17.4.1). Catalysed by ribonucleoside-diphosphate reductase alpha chain: nrdZ (KPP03845_105000), nrdJ (KPP03845_105504); ribonucleoside-diphosphate reductase beta chain: nrdB (KPP03845_104999).
2. dUDP <=> dUTP. ATP + dUDP <=> ADP + dUTP (R02331, EC 2.7.4.6). Catalysed by nucleoside-diphosphate kinase: ndkA (KPP03845_102775).
3. dUTP => dUMP. dUTP + H2O <=> dUMP + Diphosphate (R02100, EC 3.6.1.23). Catalysed by dUTP diphosphatase: dut (KPP03845_105593).
4. dUMP => dTMP. 5,10-Methylenetetrahydrofolate + dUMP + NADPH + H+ <=> Tetrahydrofolate + dTMP + NADP+ (R06613, EC 2.1.1.148). Catalysed by thymidylate synthase (FAD): thyX (KPP03845_105436).
5. dTMP => dTDP. ATP + dTMP <=> ADP + dTDP (R02094, EC 2.7.4.9). Catalysed by dTMP kinase: tmk (KPP03845_103567).
6. dTDP <=> dTTP. ATP + dTDP <=> ADP + dTTP (R02093, EC 2.7.4.6). Catalysed by nucleoside-diphosphate kinase: ndkA.

Pyrimidine ribonucleotide biosynthesis, UMP => UDP/UTP,CDP/CTP (module M00052, complete in this genome)
1. UMP <=> UDP. ATP + UMP <=> ADP + UDP (R00158, EC 2.7.4.22). Catalysed by uridylate kinase: pyrH (KPP03845_105357).
2. UDP <=> UTP. ATP + UDP <=> ADP + UTP (R00156, EC 2.7.4.6). Catalysed by nucleoside-diphosphate kinase: ndkA.
3. UTP => CTP. ATP + UTP + Ammonia <=> ADP + Orthophosphate + CTP (R00571, EC 6.3.4.2). Catalysed by CTP synthase: pyrG_1 (KPP03845_102012). Alternatively: ATP + UTP + L-Glutamine + H2O <=> ADP + Orthophosphate + CTP + L-Glutamate (R00573, EC 6.3.4.2). Catalysed by CTP synthase: pyrG_1.
4. CTP <=> CDP. ATP + CDP <=> ADP + CTP (R00570, EC 2.7.4.6). Catalysed by nucleoside-diphosphate kinase: ndkA.

Deoxyribonucleotide biosynthesis, ADP/GDP/CDP/UDP => dATP/dGTP/dCTP/dUTP (module M00053, complete in this genome)
1. ADP => dADP. dADP + Thioredoxin disulfide + H2O <=> Thioredoxin + ADP (R02017, EC 1.17.4.1). Catalysed by ribonucleoside-diphosphate reductase alpha chain: nrdZ, nrdJ; ribonucleoside-diphosphate reductase beta chain: nrdB.
2. dADP => dATP. ATP + dADP <=> ADP + dATP (R01137, EC 2.7.4.6). Catalysed by nucleoside-diphosphate kinase: ndkA.
3. New starting compound: GDP => dGDP. dGDP + Thioredoxin disulfide + H2O <=> GDP + Thioredoxin (R02019, EC 1.17.4.1). Catalysed by ribonucleoside-diphosphate reductase alpha chain: nrdZ, nrdJ; ribonucleoside-diphosphate reductase beta chain: nrdB.
4. dGDP => dGTP. ATP + dGDP <=> ADP + dGTP (R01857, EC 2.7.4.6). Catalysed by nucleoside-diphosphate kinase: ndkA.
5. New starting compound: CDP => dCDP. dCDP + Thioredoxin disulfide + H2O <=> Thioredoxin + CDP (R02024, EC 1.17.4.1). Catalysed by ribonucleoside-diphosphate reductase alpha chain: nrdZ, nrdJ; ribonucleoside-diphosphate reductase beta chain: nrdB.
6. dCDP <=> dCTP. ATP + dCDP <=> ADP + dCTP (R02326, EC 2.7.4.6). Catalysed by nucleoside-diphosphate kinase: ndkA.
7. New starting compound: UDP => dUDP. Reaction R02018 (nrdZ, nrdJ, nrdB), as in step 1 of module M00938.
8. dUDP <=> dUTP. Reaction R02331 (ndkA), as in step 2 of module M00938.

De novo pyrimidine biosynthesis, glutamine (+ PRPP) => UMP (module M00051, partly present)
1. L-Glutamine => Carbamoyl phosphate. 2 ATP + L-Glutamine + HCO3- + H2O <=> 2 ADP + Orthophosphate + L-Glutamate + Carbamoyl phosphate (R00575, EC 6.3.5.5). Catalysed by carbamoyl-phosphate synthase large subunit: carB (KPP03845_101719); carbamoyl-phosphate synthase small subunit: carA (KPP03845_101720).
2. Carbamoyl phosphate => N-Carbamoyl-L-aspartate. Carbamoyl phosphate + L-Aspartate <=> Orthophosphate + N-Carbamoyl-L-aspartate (R01397, EC 2.1.3.2). Catalysed by aspartate carbamoyltransferase catalytic subunit: pyrB (KPP03845_101723).
3. N-Carbamoyl-L-aspartate <=> (S)-Dihydroorotate. (S)-Dihydroorotate + H2O <=> N-Carbamoyl-L-aspartate (R01993, EC 3.5.2.3). Catalysed by dihydroorotase: pyrC (KPP03845_101722).
4. (S)-Dihydroorotate <=> Orotate. (S)-Dihydroorotate + Quinone <=> Orotate + Hydroquinone (R01868, EC 1.3.5.2). Catalysed by dihydroorotate dehydrogenase: pyrD (KPP03845_101718).
5. Orotate + 5-Phospho-alpha-D-ribose 1-diphosphate <=> Orotidine 5'-phosphate. Orotidine 5'-phosphate + Diphosphate <=> Orotate + 5-Phospho-alpha-D-ribose 1-diphosphate (R01870, EC 2.4.2.10). Catalysed by orotate phosphoribosyltransferase: pyrE_2 (KPP03845_103685).
6. Orotidine 5'-phosphate => UMP. Orotidine 5'-phosphate <=> UMP + CO2 (R00965, EC 4.1.1.23). Catalysed by orotidine-5'-phosphate decarboxylase: pyrF (KPP03845_101717).

Pyrimidine degradation, uracil => beta-alanine, thymine => 3-aminoisobutanoate (module M00046, partly present)
1. Uracil <=> 5,6-Dihydrouracil. Reaction R00978 or R00977. No gene is listed for this step.
2. 5,6-Dihydrouracil <=> 3-Ureidopropionate. 5,6-Dihydrouracil + H2O <=> 3-Ureidopropionate (R02269, EC 3.5.2.2). Catalysed by dihydropyrimidinase: KPP03845_105945.
3. 3-Ureidopropionate => beta-Alanine. 3-Ureidopropionate + H2O <=> beta-Alanine + CO2 + Ammonia (R00905, EC 3.5.1.6). Catalysed by beta-ureidopropionase: KPP03845_105943; beta-ureidopropionase / N-carbamoyl-L-amino-acid hydrolase: amaB (KPP03845_103176).
4. New starting compound: Thymine <=> (R)-5,6-Dihydrothymine. Reaction R01415 or R11026. No gene is listed for this step.
5. (R)-5,6-Dihydrothymine <=> (R)-3-Ureidoisobutyrate. (R)-5,6-Dihydrothymine + H2O <=> (R)-3-Ureidoisobutyrate (R03055, EC 3.5.2.2). Catalysed by dihydropyrimidinase: KPP03845_105945.
6. (R)-3-Ureidoisobutyrate => (R)-3-Amino-2-methylpropanoate. (R)-3-Ureidoisobutyrate + H2O <=> (R)-3-Amino-2-methylpropanoate + CO2 + Ammonia (R04666, EC 3.5.1.6). Catalysed by beta-ureidopropionase: KPP03845_105943; beta-ureidopropionase / N-carbamoyl-L-amino-acid hydrolase: amaB.

Further reactions
- 3-Oxopropanoate => 3-Hydroxypropanoate. 3-Hydroxypropanoate + NADP+ <=> 3-Oxopropanoate + NADPH + H+ (R09289, EC 1.1.1.-). Catalysed by 3-hydroxypropanoate dehydrogenase: rutE (KPP03845_104820).
- Uracil => UMP. UMP + Diphosphate <=> Uracil + 5-Phospho-alpha-D-ribose 1-diphosphate (R00966, EC 2.4.2.9). Catalysed by uracil phosphoribosyltransferase: upp (KPP03845_104006); pyrimidine operon attenuation protein / uracil phosphoribosyltransferase: pyrR (KPP03845_101724).
- UMP => Uridine. UMP + H2O <=> Uridine + Orthophosphate (R00963, EC 3.1.3.5). Catalysed by 5'-nucleotidase: KPP03845_100493, yhcR (KPP03845_104113); 5'-nucleotidase: hdpA (KPP03845_102988); 5'/3'-nucleotidase: surE (KPP03845_106548).
- Uridine => UMP. ATP + Uridine <=> ADP + UMP (R00964, EC 2.7.1.48). Catalysed by uridine kinase: udk_1 (KPP03845_104682).
- Uracil <=> Pseudouridine 5'-phosphate. Uracil + D-Ribose 5-phosphate <=> Pseudouridine 5'-phosphate + H2O (R01055, EC 4.2.1.70). Catalysed by pseudouridylate synthase: psuG (KPP03845_102179).
- Uridine => UMP. UTP + Uridine <=> UDP + UMP (R00967). Catalysed by uridine kinase: udk_1.
- Uridine => UMP. GTP + Uridine <=> GDP + UMP (R00968, EC 2.7.1.48). Catalysed by uridine kinase: udk_1.
- Uridine => UMP. ITP + Uridine <=> IDP + UMP (R00970). Catalysed by uridine kinase: udk_1.
- Uridine => Uracil. Uridine + H2O <=> Uracil + D-Ribose (R01080, EC 3.2.2.3). Catalysed by inosine/uridine nucleosidase: rihA (KPP03845_106267).
- Uridine => UMP. dGTP + Uridine <=> dGDP + UMP (R01880). Catalysed by uridine kinase: udk_1.
- Uridine => UMP. dTTP + Uridine <=> dTDP + UMP (R02097). Catalysed by uridine kinase: udk_1.
- Uridine => UMP. dCTP + Uridine <=> dCDP + UMP (R02327). Catalysed by uridine kinase: udk_1.
- Uridine => UMP. dUTP + Uridine <=> dUDP + UMP (R02332). Catalysed by uridine kinase: udk_1.
- dUMP => dUDP. ATP + dUMP <=> ADP + dUDP (R02098, EC 2.7.4.9). Catalysed by dTMP kinase: tmk.
- dUMP => Deoxyuridine. dUMP + H2O <=> Deoxyuridine + Orthophosphate (R02102, EC 3.1.3.5). Catalysed by 5'-nucleotidase: KPP03845_100493, yhcR; 5'-nucleotidase: hdpA; 5'/3'-nucleotidase: surE.
- Deoxyuridine => dUMP. ATP + Deoxyuridine <=> ADP + dUMP (R02099, EC 2.7.1.21). Catalysed by thymidine kinase: tdk (KPP03845_105551).
- Deoxyuridine <=> Uracil. Deoxyuridine + Orthophosphate <=> Uracil + 2-Deoxy-D-ribose 1-phosphate (R02484, EC 2.4.2.4). Catalysed by thymidine phosphorylase: deoA (KPP03845_104658).
- dTMP => Thymidine. dTMP + H2O <=> Thymidine + Orthophosphate (R01569, EC 3.1.3.5). Catalysed by 5'-nucleotidase: KPP03845_100493, yhcR; 5'-nucleotidase: hdpA; 5'/3'-nucleotidase: surE.
- Thymidine => dTMP. ATP + Thymidine <=> ADP + dTMP (R01567, EC 2.7.1.21). Catalysed by thymidine kinase: tdk.
- Thymidine <=> Thymine + 2-Deoxy-D-ribose 1-phosphate. Thymidine + Orthophosphate <=> Thymine + 2-Deoxy-D-ribose 1-phosphate (R01570, EC 2.4.2.4). Catalysed by thymidine phosphorylase: deoA.
- dTTP => dTMP. dTTP + H2O <=> dTMP + Diphosphate (R11323, EC 3.6.1.-). Catalysed by nucleoside triphosphate pyrophosphatase: KPP03845_104694.
- UTP => UMP. UTP + H2O <=> UMP + Diphosphate (R00662, EC 3.6.1.-). Catalysed by nucleoside triphosphate pyrophosphatase: KPP03845_104694.
- CTP => CMP. CTP + H2O <=> CMP + Diphosphate (R00515, EC 3.6.1.-). Catalysed by nucleoside triphosphate pyrophosphatase: KPP03845_104694.
- Cytosine => Uracil. Cytosine + H2O <=> Uracil + Ammonia (R00974, EC 3.5.4.1). Catalysed by cytosine/creatinine deaminase: codA_2 (KPP03845_103650), atzC (KPP03845_104458).
- Cytidine => CMP. ATP + Cytidine <=> ADP + CMP (R00513, EC 2.7.1.48). Catalysed by uridine kinase: udk_1.
- CMP => Cytidine. CMP + H2O <=> Cytidine + Orthophosphate (R00511, EC 3.1.3.5). Catalysed by 5'-nucleotidase: KPP03845_100493, yhcR; 5'-nucleotidase: hdpA; 5'/3'-nucleotidase: surE.
- Cytidine => CMP. UTP + Cytidine <=> UDP + CMP (R00516). Catalysed by uridine kinase: udk_1.
- CMP <=> CDP. ATP + CMP <=> ADP + CDP (R00512, EC 2.7.4.25). Catalysed by CMP/dCMP kinase: cmk (KPP03845_101993).
- dCMP => Deoxycytidine. dCMP + H2O <=> Deoxycytidine + Orthophosphate (R01664, EC 3.1.3.5). Catalysed by 5'-nucleotidase: KPP03845_100493, yhcR; 5'-nucleotidase: hdpA; 5'/3'-nucleotidase: surE.
- dCMP <=> dCDP. ATP + dCMP <=> ADP + dCDP (R01665, EC 2.7.4.25). Catalysed by CMP/dCMP kinase: cmk.
- 2'-Deoxy-5-hydroxymethylcytidine-5'-diphosphate => 2'-Deoxy-5-hydroxymethylcytidine-5'-triphosphate. 2'-Deoxy-5-hydroxymethylcytidine-5'-diphosphate + ATP <=> 2'-Deoxy-5-hydroxymethylcytidine-5'-triphosphate + ADP (R00139, EC 2.7.4.6). Catalysed by nucleoside-diphosphate kinase: ndkA.
- Deoxycytidine => Deoxyuridine. Deoxycytidine + H2O <=> Deoxyuridine + Ammonia (R02485, EC 3.5.4.5). Catalysed by cytidine deaminase: cdd (KPP03845_104657).
- dCTP => dUTP. dCTP + H2O <=> dUTP + Ammonia (R02325, EC 3.5.4.13). Catalysed by dCTP deaminase: dcd (KPP03845_103711).
- Cytidine => CMP. GTP + Cytidine <=> GDP + CMP (R00517, EC 2.7.1.48). Catalysed by uridine kinase: udk_1.
- Cytidine => CMP. dATP + Cytidine <=> dADP + CMP (R01548). Catalysed by uridine kinase: udk_1.
- Cytidine => Uridine. Cytidine + H2O <=> Uridine + Ammonia (R01878, EC 3.5.4.5). Catalysed by cytidine deaminase: cdd.
- Cytidine => CMP. dGTP + Cytidine <=> dGDP + CMP (R02091). Catalysed by uridine kinase: udk_1.
- Cytidine => CMP. dCTP + Cytidine <=> dCDP + CMP (R02371). Catalysed by uridine kinase: udk_1.
- Cytidine => CMP. dUTP + Cytidine <=> dUDP + CMP (R02372). Catalysed by uridine kinase: udk_1.
- 5-Methylcytosine => Thymine. 5-Methylcytosine + H2O <=> Thymine + Ammonia (R01411, EC 3.5.4.1). Catalysed by cytosine/creatinine deaminase: codA_2, atzC.
- 2',3'-Cyclic UMP => 3'-UMP. 2',3'-Cyclic UMP + H2O <=> 3'-UMP (R03538, EC 3.1.4.16). Catalysed by 2',3'-cyclic-nucleotide 2'-phosphodiesterase / 3'-nucleotidase: cpdB (KPP03845_102218).
- 3'-UMP => Uridine. 3'-UMP + H2O <=> Uridine + Orthophosphate (R01877, EC 3.1.3.6). Catalysed by 2',3'-cyclic-nucleotide 2'-phosphodiesterase / 3'-nucleotidase: cpdB; 5'/3'-nucleotidase: surE.
- 2',3'-Cyclic CMP => 3'-CMP. 2',3'-Cyclic CMP + H2O <=> 3'-CMP (R03929, EC 3.1.4.16). Catalysed by 2',3'-cyclic-nucleotide 2'-phosphodiesterase / 3'-nucleotidase: cpdB.
- 3'-CMP => Cytidine. 3'-CMP + H2O <=> Cytidine + Orthophosphate (R02370, EC 3.1.3.6). Catalysed by 2',3'-cyclic-nucleotide 2'-phosphodiesterase / 3'-nucleotidase: cpdB; 5'/3'-nucleotidase: surE.

Modules complete in this genome
- Pyrimidine ribonucleotide biosynthesis, UMP => UDP/UTP,CDP/CTP (M00052)
- Deoxyribonucleotide biosynthesis, ADP/GDP/CDP/UDP => dATP/dGTP/dCTP/dUTP (M00053)
- Pyrimidine deoxyribonucleotide biosynthesis, UDP => dTTP (M00938)
